Pathway: Histidine metabolism - Leucobacter luti
KEGG pathway llut00340
Organism: Leucobacter luti (Prokaryotes > Bacteria > Actinomycetota > Leucobacter)
Projected from a reference pathway through KEGG orthologs, so not all of it need apply to this organism.
Class: Metabolism > Amino acid metabolism

Histidine biosynthesis, PRPP => histidine (module M00026, complete in this genome):
Step 1: 5-Phospho-alpha-D-ribose 1-diphosphate <=> 1-(5-Phospho-D-ribosyl)-ATP. 1-(5-Phospho-D-ribosyl)-ATP + Diphosphate <=> ATP + 5-Phospho-alpha-D-ribose 1-diphosphate (R01071, EC 2.4.2.17). Catalysed by ATP phosphoribosyltransferase: hisG (K1X41_02575).
Step 2: 1-(5-Phospho-D-ribosyl)-ATP => Phosphoribosyl-AMP. 1-(5-Phospho-D-ribosyl)-ATP + H2O <=> Phosphoribosyl-AMP + Diphosphate (R04035, EC 3.6.1.31). Catalysed by phosphoribosyl-ATP pyrophosphohydrolase: K1X41_02580.
Step 3: Phosphoribosyl-AMP => 5-(5-Phospho-D-ribosylaminoformimino)-1-(5-phosphoribosyl)-imidazole-4-carboxamide. Phosphoribosyl-AMP + H2O <=> 5-(5-Phospho-D-ribosylaminoformimino)-1-(5-phosphoribosyl)-imidazole-4-carboxamide (R04037, EC 3.5.4.19). Catalysed by phosphoribosyl-AMP cyclohydrolase: hisI (K1X41_02565).
Step 4: 5-(5-Phospho-D-ribosylaminoformimino)-1-(5-phosphoribosyl)-imidazole-4-carboxamide <=> N-(5'-Phospho-D-1'-ribulosylformimino)-5-amino-1-(5''-phospho-D-ribosyl)-4-imidazolecarboxamide (R04640, EC 5.3.1.16). Catalysed by phosphoribosyl isomerase A: priA (K1X41_03850).
Step 5: N-(5'-Phospho-D-1'-ribulosylformimino)-5-amino-1-(5''-phospho-D-ribosyl)-4-imidazolecarboxamide => D-erythro-1-(Imidazol-4-yl)glycerol 3-phosphate. N-(5'-Phospho-D-1'-ribulosylformimino)-5-amino-1-(5''-phospho-D-ribosyl)-4-imidazolecarboxamide + L-Glutamine <=> D-erythro-1-(Imidazol-4-yl)glycerol 3-phosphate + 1-(5'-Phosphoribosyl)-5-amino-4-imidazolecarboxamide + L-Glutamate (R04558, EC 4.3.2.10). Catalysed by imidazole glycerol-phosphate synthase subunit HisF: hisF (K1X41_02570); imidazole glycerol-phosphate synthase subunit HisH: hisH (K1X41_03855).
Step 6: D-erythro-1-(Imidazol-4-yl)glycerol 3-phosphate => 3-(Imidazol-4-yl)-2-oxopropyl phosphate. D-erythro-1-(Imidazol-4-yl)glycerol 3-phosphate <=> 3-(Imidazol-4-yl)-2-oxopropyl phosphate + H2O (R03457, EC 4.2.1.19). Catalysed by imidazoleglycerol-phosphate dehydratase: hisB (K1X41_03860).
Step 7: 3-(Imidazol-4-yl)-2-oxopropyl phosphate <=> L-Histidinol phosphate. L-Histidinol phosphate + 2-Oxoglutarate <=> 3-(Imidazol-4-yl)-2-oxopropyl phosphate + L-Glutamate (R03243, EC 2.6.1.9). Catalysed by histidinol-phosphate aminotransferase: K1X41_03875, hisC (K1X41_08560), K1X41_09235.
Step 8: L-Histidinol phosphate => L-Histidinol. L-Histidinol phosphate + H2O <=> L-Histidinol + Orthophosphate (R03013, EC 3.1.3.15). Catalysed by histidinol-phosphatase: K1X41_04230.
Step 9: L-Histidinol => L-Histidinal. L-Histidinol + NAD+ <=> L-Histidinal + NADH + H+ (R03012, EC 1.1.1.23). Catalysed by histidinol dehydrogenase: hisD (K1X41_02005).
Step 10: L-Histidinal => L-Histidine. L-Histidinal + H2O + NAD+ <=> L-Histidine + NADH + H+ (R01163, EC 1.1.1.23). Catalysed by histidinol dehydrogenase: hisD.

Histidine degradation, histidine => N-formiminoglutamate => glutamate (module M00045, complete in this genome):
Step 1: L-Histidine => Urocanate. L-Histidine <=> Urocanate + Ammonia (R01168, EC 4.3.1.3). Catalysed by histidine ammonia-lyase: K1X41_02295, hutH (K1X41_04270).
Step 2: Urocanate => 4-Imidazolone-5-propanoate. 4-Imidazolone-5-propanoate <=> Urocanate + H2O (R02914, EC 4.2.1.49). Catalysed by urocanate hydratase: K1X41_02305, K1X41_04255.
Step 3: 4-Imidazolone-5-propanoate => N-Formimino-L-glutamate. 4-Imidazolone-5-propanoate + H2O <=> N-Formimino-L-glutamate (R02288, EC 3.5.2.7). Catalysed by imidazolonepropionase: hutI (K1X41_02300), hutI (K1X41_04260).
Step 4: N-Formimino-L-glutamate => N-Formyl-L-glutamate. Reaction R02286. No gene is listed for this step.
Step 5: N-Formyl-L-glutamate => L-Glutamate. Reaction R00525. No gene is listed for this step.
Alternative to steps 4-5: N-Formimino-L-glutamate => L-Glutamate. N-Formimino-L-glutamate + H2O <=> L-Glutamate + Formamide (R02285, EC 3.5.3.8). Catalysed by formiminoglutamase: K1X41_04275.

Further reactions:
Imidazole-4-acetaldehyde => Imidazole-4-acetate. Imidazole-4-acetaldehyde + NAD+ + H2O <=> Imidazole-4-acetate + NADH + H+ (R04065, EC 1.2.1.3). Catalysed by aldehyde dehydrogenase (NAD+): K1X41_06250.

Modules complete in this genome:
Histidine biosynthesis, PRPP => histidine (M00026)
Histidine degradation, histidine => N-formiminoglutamate => glutamate (M00045)
